A KEGG organism pathway
Organism: Rickettsia canadensis CA410 (Prokaryotes > Bacteria > Alphaproteobacteria > Rickettsia)
Genes are placed on KEGG's reference pathway by orthology. The organism may not use every step.

Genes:
  ddl (RCA_01355): D-alanine--D-alanine ligase [K01921; EC 6.3.2.4]
  alr (RCA_00440): alanine racemase [K01775; EC 5.1.1.1]
  RCA_01740: UDP-N-acetylmuramoylalanyl-D-glutamyl-2,6-diaminopimelate--D-alanyl-D-alanyl ligase [K01929; EC 6.3.2.10]
  mraY (RCA_01745): phospho-N-acetylmuramoyl-pentapeptide-transferase [K01000; EC 2.7.8.13]
  murG (RCA_03005): undecaprenyldiphospho-muramoylpentapeptide beta-N-acetylglucosaminyltransferase [K02563; EC 2.4.1.227]

This pathway is Vancomycin resistance - Rickettsia canadensis CA410.
KEGG pathway rcc01502
Class: Human Diseases > Drug resistance: antimicrobial
